KBase model GCF_000196515.1: Terpenoid backbone biosynthesis
Organism: 'Nostoc azollae' 0708
13 reactions and 8 genes.
The model file names no subsystems; reactions are grouped by the subsystem or pathway that their identifiers have in BiGG, VMH, KEGG or MetaCyc, so a group may be only a fragment of its pathway.

1. dimethyallyl diphosphate:NADP+ oxidoreductase (rxn04996_c0), EC 1.17.1.2
   NADPH + H+ + 1-Hydroxy-2-methyl-2-butenyl 4-diphosphate -> H2O + NADP + DMAPP  (cytosol)
   Genes: AAZO_RS06040

2. Isopentenyl-diphosphate delta3-delta2-isomerase (rxn00830_c0), EC 5.3.3.2
   Isopentenyldiphosphate <-> DMAPP  (cytosol)
   Genes: AAZO_RS21880

3. Dimethylallyl-diphosphate:isopentenyl-diphosphate (rxn01213_c0), EC 2.5.1.1
   Isopentenyldiphosphate + DMAPP -> PPi + H+ + Geranyldiphosphate  (cytosol)

4. Geranyl-diphosphate:isopentenyl-diphosphate geranyltrans-transferase (rxn01466_c0), EC 2.5.1.10
   Isopentenyldiphosphate + Geranyldiphosphate -> PPi + H+ + Farnesyldiphosphate  (cytosol)
   Genes: AAZO_RS04160

5. trans,trans-Farnesyl-diphosphate:isopentenyl-diphosphate farnesyltranstransferase (rxn01486_c0), EC 2.5.1.29
   Isopentenyldiphosphate + Farnesyldiphosphate -> PPi + H+ + Geranylgeranyl diphosphate  (cytosol)
   Genes: AAZO_RS04160

6. Undecaprenyl diphosphate synthase (rxn09345_c0), EC 2.5.1.31
   8 Isopentenyldiphosphate + Farnesyldiphosphate <-> 8 PPi + 8 H+ + Bactoprenyl diphosphate  (cytosol)
   Genes: AAZO_RS22590

7. 1-Deoxy-D-xylulose-5-phosphate isomeroreductase (rxn03958_c0), EC 1.1.1.267
   NADP + 2-C-methyl-D-erythritol4-phosphate <-> NADPH + H+ + 1-deoxy-D-xylulose5-phosphate  (cytosol)
   Genes: AAZO_RS03175

8. 1-hydroxy-2-methyl-2-(E)-butenyl 4-diphosphate reductase (dmpp) (rxn08352_c0), EC 1.17.1.2
   NADH + H+ + 1-Hydroxy-2-methyl-2-butenyl 4-diphosphate -> H2O + NAD + DMAPP  (cytosol)
   Genes: AAZO_RS06040

9. isopentenyl-diphosphate:NAD+ oxidoreductase (rxn08756_c0), EC 1.17.1.2
   NADH + H+ + 1-Hydroxy-2-methyl-2-butenyl 4-diphosphate -> H2O + NAD + Isopentenyldiphosphate  (cytosol)
   Genes: AAZO_RS06040

10. CTP: 2-C-Methyl-D-erythritol 4-phosphate cytidylyltransferase (rxn03907_c0), EC 2.7.7.60
   CTP + 2-C-methyl-D-erythritol4-phosphate <-> PPi + 4--cytidine5-diphospho-2-C-methyl-D-erythritol  (cytosol)
   Genes: AAZO_RS01460

11. ATP:4-(Cytidine 5'-diphospho)-2-C-methyl-D-erythritol 2-phosphotransferase (rxn03908_c0), EC 2.7.1.148
   ATP + 4--cytidine5-diphospho-2-C-methyl-D-erythritol <-> ADP + H+ + 2-phospho-4--cytidine5-diphospho-2-C-methyl-D-erythritol  (cytosol)
   Genes: AAZO_RS18110

12. 2-Phospho-4-(cytidine 5'-diphospho)-2-C-methyl-D-erythritol CMP-lyase (cyclizing) (rxn03910_c0), EC 4.6.1.12
   2-phospho-4--cytidine5-diphospho-2-C-methyl-D-erythritol <-> CMP + 2-C-methyl-D-erythritol2-4-cyclodiphosphate  (cytosol)
   Genes: AAZO_RS05680

13. isopentenyl-diphosphate:NAD(P)+ oxidoreductase (rxn04113_c0), EC 1.17.1.2
   NADPH + H+ + 1-Hydroxy-2-methyl-2-butenyl 4-diphosphate -> H2O + NADP + Isopentenyldiphosphate  (cytosol)
   Genes: AAZO_RS06040

Genes: AAZO_RS06040, AAZO_RS04160, AAZO_RS03175, AAZO_RS21880, AAZO_RS05680, AAZO_RS18110, AAZO_RS01460, AAZO_RS22590